Chromatin organisation > nucleosome remodeling > other chromatin remodeling activities > Rad5/16-like group > chromatin remodeling factor (Rad5-like)
Vaccinium macrocarpon, MapMan bin assignment (PLAZA 5.0)

Identifier: 12.4.8.3.2
Parent bin: Chromatin organisation > nucleosome remodeling > other chromatin remodeling activities > Rad5/16-like group

Genes assigned to this bin (1):
- vmacro12195
